Organism: Acinetobacter pseudolwoffii. Proteins placed by automatic annotation (unreviewed entries).

Member: chorismate lyase (EC 4.1.3.40). Genes: ubiC (F906_01742, N9M8M1)
  chorismate = 4-hydroxybenzoate + pyruvate [RHEA:16505]
Member: 4-hydroxybenzoate polyprenyltransferase (EC 2.5.1.39). Genes: ubiA (F906_01741, N9KRS3)
  all-trans-octaprenyl diphosphate + 4-hydroxybenzoate = 4-hydroxy-3-(all-trans-octaprenyl)benzoate + diphosphate [RHEA:27782]
Member: 2-methoxy-6-polyprenyl-1,4-benzoquinol methylase (EC 2.1.1.201); demethylmenaquinone methyltransferase (EC 2.1.1.163). Genes: ubiE (F906_02403, N9LXV3)
  a 2-methoxy-6-(all-trans-polyprenyl)benzene-1,4-diol + S-adenosyl-L-methionine = a 5-methoxy-2-methyl-3-(all-trans-polyprenyl)benzene-1,4-diol + S-adenosyl-L-homocysteine + H(+) [RHEA:28286]
  a 2-demethylmenaquinol + S-adenosyl-L-methionine = a menaquinol + S-adenosyl-L-homocysteine + H(+) [RHEA:42640]
Member: 3-demethylubiquinol 3-O-methyltransferase (EC 2.1.1.64); 2-polyprenyl-6-hydroxyphenol methylase (EC 2.1.1.222). Genes: ubiG (F906_02605, N9KPA1)
  a 3-demethylubiquinol + S-adenosyl-L-methionine = a ubiquinol + S-adenosyl-L-homocysteine + H(+) [RHEA:44380]
  a 3-(all-trans-polyprenyl)benzene-1,2-diol + S-adenosyl-L-methionine = a 2-methoxy-6-(all-trans-polyprenyl)phenol + S-adenosyl-L-homocysteine + H(+) [RHEA:31411]
Member: 3-demethoxyubiquinol 3-hydroxylase (EC 1.14.99.60). Genes: coq7 (F906_01047, N9MBT5)
  a 5-methoxy-2-methyl-3-(all-trans-polyprenyl)benzene-1,4-diol + AH2 + O2 = a 3-demethylubiquinol + A + H2O [RHEA:50908]
Other members. Genes: F906_01791 (N9KRQ5), F906_01792 (N9KRW3)

Pathway: ubiquinone biosynthesis (cofactor biosynthesis) in Acinetobacter pseudolwoffii.
